Phospholipid metabolism in Desulfotomaculum nigrificans CO-1-SRB

Class: Lipid metabolism. Proteins placed by automatic annotation (unreviewed entries).

Member: acyl phosphate:glycerol-3-phosphate acyltransferase (EC 2.3.1.275). Genes: plsY (Desca_2007, F6B974)
  an acyl phosphate + sn-glycerol 3-phosphate = a 1-acyl-sn-glycero-3-phosphate + phosphate [RHEA:34075]
Member: phosphate acyltransferase (EC 2.3.1.274). Genes: plsX (Desca_1082, F6B348)
  a fatty acyl-[ACP] + phosphate = an acyl phosphate + holo-[ACP] [RHEA:42292]
